A KEGG organism pathway
Organism: Propionibacterium acidifaciens (Prokaryotes > Bacteria > Actinomycetota > Propionibacterium)
Genes are placed on KEGG's reference pathway by orthology. The organism may not use every step.

Reactions:
* 3-Carboxy-cis,cis-muconate => 2-Carboxy-2,5-dihydro-5-oxofuran-2-acetate. 2-Carboxy-2,5-dihydro-5-oxofuran-2-acetate <=> 3-Carboxy-cis,cis-muconate (R03307, EC 5.5.1.2). Catalysed by 3-carboxy-cis,cis-muconate cycloisomerase: EGX94_11865.
* 2-Carboxy-2,5-dihydro-5-oxofuran-2-acetate <=> 2-Oxo-2,3-dihydrofuran-5-acetate. 2-Carboxy-2,5-dihydro-5-oxofuran-2-acetate <=> 2-Oxo-2,3-dihydrofuran-5-acetate + CO2 (R03470, EC 4.1.1.44). Catalysed by 4-carboxymuconolactone decarboxylase: EGX94_02315.
* Acetoacetyl-CoA => Acetyl-CoA. 2 Acetyl-CoA <=> CoA + Acetoacetyl-CoA (R00238, EC 2.3.1.9). Catalysed by acetyl-CoA C-acetyltransferase: EGX94_06185.

This pathway is Benzoate degradation - Propionibacterium acidifaciens.
KEGG pathway pacd00362
Class: Metabolism > Xenobiotics biodegradation and metabolism
